# Phytohormone action > jasmonic acid > perception and signal transduction > receptor complex

Organism: Brassica napus
Source: MapMan bin assignment (PLAZA 5.0)

Phytohormone action > jasmonic acid > perception and signal transduction > receptor complex > component COI (8):
C04p67670, C04p07560, C03p26510, A04p30190, A03p22370, C04p67660, A04p30200, A05p06480

Phytohormone action > jasmonic acid > perception and signal transduction > receptor complex > component JAZ (11):
- A02p19630
- A06p13340
- A06p15280
- A07p29140
- A07p40590
- A08p29960
- C02p32160
- C05p17520
- C06p33010
- C06p48960
- C08p19270

Identifier: 11.7.2.1
Parent bin: Phytohormone action > jasmonic acid > perception and signal transduction
Child terms with annotated genes: Phytohormone action > jasmonic acid > perception and signal transduction > receptor complex > component COI (8); Phytohormone action > jasmonic acid > perception and signal transduction > receptor complex > component JAZ (11)
